A KEGG organism pathway
Organism: Salinibacterium sp. dk2585 (Prokaryotes > Bacteria > Actinomycetota > Salinibacterium)
The steps and any description are KEGG's general ones. This genome's genes are matched to them by orthology.

[Reactions]
  1D-myo-Inositol 3-phosphate => myo-Inositol. 1D-myo-Inositol 3-phosphate + H2O <=> myo-Inositol + Orthophosphate (R01187, EC 3.1.3.25). Catalysed by myo-inositol-1(or 4)-monophosphatase: FVA74_12695.
  Inositol 1-phosphate => myo-Inositol. Inositol 1-phosphate + H2O <=> myo-Inositol + Orthophosphate (R01185, EC 3.1.3.25). Catalysed by myo-inositol-1(or 4)-monophosphatase: FVA74_12695.
  3-Oxopropanoate => Acetyl-CoA. 3-Oxopropanoate + CoA + NAD+ <=> Acetyl-CoA + CO2 + NADH + H+ (R00705, EC 1.2.1.18, 1.2.1.27). Catalysed by malonate-semialdehyde dehydrogenase (acetylating) / methylmalonate-semialdehyde dehydrogenase: FVA74_01175.
  3-Oxopropanoate => Acetyl-CoA. 3-Oxopropanoate + CoA + NADP+ <=> Acetyl-CoA + CO2 + NADPH + H+ (R00706, EC 1.2.1.18). Catalysed by malonate-semialdehyde dehydrogenase (acetylating) / methylmalonate-semialdehyde dehydrogenase: FVA74_01175.
  Glycerone phosphate => D-Glyceraldehyde 3-phosphate. D-Glyceraldehyde 3-phosphate <=> Glycerone phosphate (R01015, EC 5.3.1.1). Catalysed by triosephosphate isomerase (TIM): FVA74_06300.
  myo-Inositol 4-phosphate => myo-Inositol. myo-Inositol 4-phosphate + H2O <=> myo-Inositol + Orthophosphate (R01186, EC 3.1.3.25). Catalysed by myo-inositol-1(or 4)-monophosphatase: FVA74_12695.
  D-Glucose 6-phosphate <=> 1D-myo-Inositol 3-phosphate (R07324, EC 5.5.1.4). Catalysed by myo-inositol-1-phosphate synthase: FVA74_00085.

The pathway described above: Inositol phosphate metabolism - Salinibacterium sp. dk2585
KEGG pathway sald00562
Class: Metabolism > Carbohydrate metabolism
